# Staphylococcus epidermidis HD66-1

Carbohydrate-active enzymes of this genome, by CAZy family (locus or protein name [GenBank protein]).
Taxonomy ID: 1282
Lineage: cellular organisms; Bacteria; Bacillati; Bacillota; Bacilli; Caryophanales; Staphylococcaceae; Staphylococcus
Glycoside Hydrolases (GH) in 12 proteins; GlycosylTransferases (GT) in 21 proteins; Carbohydrate Esterases (CE) in 1 proteins; Carbohydrate-Binding Modules (CBM) in 4 proteins

GH1 (1): HJI08_03430 (LacG) [QRJ06131.1]
GH13 (1): HJI08_06540 [QRJ06667.1]
GH25 (1): HJI08_12085 [QRJ07689.1]
GH32 (1): HJI08_04165 [QRJ07755.1]
GH73 (5): HJI08_02940 [QRJ06037.1]; HJI08_08650 [QRJ07075.1]; HJI08_01125 [QRJ05710.1]; HJI08_10540 [QRJ07424.1]; HJI08_05255 [QRJ06425.1]
GH170 (1): HJI08_02905 [QRJ06030.1]
GHnc (2): HJI08_01740 [QRJ05822.1]; HJI08_03885 [QRJ06212.1]
GT2 (3): HJI08_02625 [QRJ05978.1]; HJI08_10250 [QRJ07368.1]; HJI08_09955 [QRJ07310.1]
GT4 (8): HJI08_02645 [QRJ05982.1]; HJI08_12190 [QRJ07710.1]; HJI08_00500 [QRJ05596.1]; HJI08_11030 [QRJ07516.1]; HJI08_01065 (GtfA) [QRJ05700.1]; HJI08_06740 (BshA) [QRJ06705.1]; HJI08_02190 [QRJ05901.1]; HJI08_11845 [QRJ07646.1]
GT8 (1): HJI08_01070 (GtfB) [QRJ05701.1]
GT26 (1): HJI08_10270 [QRJ07372.1]
GT28 (2): HJI08_06915 [QRJ06738.1]; HJI08_08800 [QRJ07100.1]
GT51 (3): HJI08_06780 [QRJ06713.1]; HJI08_04700 (SgtB) [QRJ06361.1]; HJI08_05450 [QRJ06463.1]
GT119 (2): HJI08_08340 [QRJ07015.1]; HJI08_03940 [QRJ06222.1]
GTnc (1): HJI08_01400 [QRJ05757.1]
CE9 (1): HJI08_09970 (NagA) [QRJ07313.1]
CBM50 (2): HJI08_09665 [QRJ07258.1]; HJI08_06640 (EbpS) [QRJ06686.1]
CBM50+CBM50 (1): HJI08_10160 [QRJ07351.1]
CBM50+CBM50+CBM50 (1): HJI08_11850 (AaE) [QRJ07647.1]